Lipoprotein biosynthesis (diacylglyceryl transfer) in Sodaliphilus pleomorphus

Class: Protein modification. Proteins placed by automatic annotation (unreviewed entries).

Member: phosphatidylglycerol--prolipoprotein diacylglyceryl transferase (EC 2.5.1.145). Genes: lgt (FYJ29_11865, A0A6L5XG20)
  L-cysteinyl-[prolipoprotein] + a 1,2-diacyl-sn-glycero-3-phospho-(1'-sn-glycerol) = an S-1,2-diacyl-sn-glyceryl-L-cysteinyl-[prolipoprotein] + sn-glycerol 1-phosphate + H(+) [RHEA:56712]
